Lipoprotein biosynthesis (diacylglyceryl transfer) in Clostridium saccharoperbutylacetonicum N1-4(HMT)

Class: Protein modification. Proteins placed by automatic annotation (unreviewed entries).

Member: phosphatidylglycerol--prolipoprotein diacylglyceryl transferase (EC 2.5.1.145). Genes: lgt1 (Cspa_c00730, M1MBT7), lgt2 (Cspa_c17290, M1MC42), lgt3 (Cspa_c42560, M1MJ92)
  L-cysteinyl-[prolipoprotein] + a 1,2-diacyl-sn-glycero-3-phospho-(1'-sn-glycerol) = an S-1,2-diacyl-sn-glyceryl-L-cysteinyl-[prolipoprotein] + sn-glycerol 1-phosphate + H(+) [RHEA:56712]
